Sulfur metabolism in Chryseobacterium soli DSM 19298
Subsystem of EMBL GEMs Chryseobacterium soli DSM 19298, a genome-scale metabolic model of Chryseobacterium soli DSM 19298. It holds 5 reactions and 2 genes.
The model file names no subsystems; reactions are grouped by the subsystem or pathway that their identifiers have in BiGG, VMH, KEGG or MetaCyc, so a group may be only a fragment of its pathway.

1. Adenosine 5'-phosphosulfate reductase; (APSR), EC 1.8.4.10
   Adenosine 5'-phosphosulfate + Reduced thioredoxin => AMP + 2 H+ + Sulfite + Oxidized thioredoxin  (cytosol)
   Genes: WP_034709509.1

2. FMNH2 dependent monooxygenase (FDMOtau)
   Reduced FMN + O2 + Taurine => Aminoacetaldehyde + FMN + H+ + H2O + Sulfite  (cytosol)

3. Aminoacetaldehyde oxidation (ALDD31)
   Aminoacetaldehyde + H2O + NAD+ => Glycine + 2 H+ + NADH  (cytosol)
   Genes: WP_034710319.1

4. Metanesulfonate reductase  NADPH2 (MSULR), EC 1.8.2.2
   3 H2O + 3 NADP+ + Methanethiol <=> 4 H+ + Methanesulfonate + 3 NADPH  (cytosol)

5. Sulfite reductase (menaquinol) periplasmic (SULR2pp)
   3 Menaquinol 8 [cytosol] + 2 H+ [periplasm] + Sulfite [periplasm] => 3 Menaquinone 8 [cytosol] + 3 H2O [periplasm] + Hydrogen sulfide [periplasm]

Genes: WP_034710319.1, WP_034709509.1